Phenylalanine metabolism - Arthrobacter zhangbolii
KEGG pathway azh00360
Organism: Arthrobacter zhangbolii (Prokaryotes > Bacteria > Actinomycetota > Arthrobacter)
Derived from the reference map by orthology, which does not show that the pathway is active here.
Only part of this genome's gene assignments is listed here.
Class: Metabolism > Amino acid metabolism

Reactions
  trans-Cinnamate => cis-3-(3-Carboxyethenyl)-3,5-cyclohexadiene-1,2-diol. trans-Cinnamate + Oxygen + NADH + H+ <=> cis-3-(3-Carboxyethenyl)-3,5-cyclohexadiene-1,2-diol + NAD+ (R06783, EC 1.14.12.19). Catalysed by 3-phenylpropionate/trans-cinnamate dioxygenase ferredoxin reductase component: MUK71_14345; 3-phenylpropionate/trans-cinnamate dioxygenase ferredoxin component: MUK71_14350.
  Phenylacetyl-CoA => 2-(1,2-Epoxy-1,2-dihydrophenyl)acetyl-CoA. Phenylacetyl-CoA + Oxygen + NADPH + H+ <=> 2-(1,2-Epoxy-1,2-dihydrophenyl)acetyl-CoA + H2O + NADP+ (R09838, EC 1.14.13.149). Catalysed by ring-1,2-phenylacetyl-CoA epoxidase subunit PaaA: paaA (MUK71_13460); ring-1,2-phenylacetyl-CoA epoxidase subunit PaaB: paaB (MUK71_13455); ring-1,2-phenylacetyl-CoA epoxidase subunit PaaC: paaC (MUK71_13450); ring-1,2-phenylacetyl-CoA epoxidase subunit PaaD: paaJ (MUK71_13445); ring-1,2-phenylacetyl-CoA epoxidase subunit PaaE: paaK (MUK71_13440).
  2-Oxepin-2(3H)-ylideneacetyl-CoA => 3-Oxo-5,6-dehydrosuberyl-CoA semialdehyde. 2-Oxepin-2(3H)-ylideneacetyl-CoA + H2O <=> 3-Oxo-5,6-dehydrosuberyl-CoA semialdehyde (R09836, EC 3.3.2.12). Catalysed by oxepin-CoA hydrolase / 3-oxo-5,6-dehydrosuberyl-CoA semialdehyde dehydrogenase: paaZ (MUK71_13525).
  3-Oxo-5,6-dehydrosuberyl-CoA semialdehyde => 3-Oxo-5,6-dehydrosuberyl-CoA. 3-Oxo-5,6-dehydrosuberyl-CoA semialdehyde + NADP+ + H2O <=> 3-Oxo-5,6-dehydrosuberyl-CoA + NADPH + H+ (R09820, EC 1.2.1.91). Catalysed by oxepin-CoA hydrolase / 3-oxo-5,6-dehydrosuberyl-CoA semialdehyde dehydrogenase: paaZ.
  (3S)-3-Hydroxyadipyl-CoA => 3-Oxoadipyl-CoA. (3S)-3-Hydroxyadipyl-CoA + NAD+ <=> 3-Oxoadipyl-CoA + NADH + H+ (R06941, EC 1.1.1.157). Catalysed by 3-hydroxybutyryl-CoA dehydrogenase: MUK71_04010.
  Phenylpropanoate => cis-3-(Carboxy-ethyl)-3,5-cyclo-hexadiene-1,2-diol. Phenylpropanoate + Oxygen + NADH + H+ <=> cis-3-(Carboxy-ethyl)-3,5-cyclo-hexadiene-1,2-diol + NAD+ (R06782, EC 1.14.12.19). Catalysed by 3-phenylpropionate/trans-cinnamate dioxygenase ferredoxin reductase component: MUK71_14345; 3-phenylpropionate/trans-cinnamate dioxygenase ferredoxin component: MUK71_14350.
  Phenylpyruvate <=> L-Phenylalanine. L-Phenylalanine + 2-Oxoglutarate <=> Phenylpyruvate + L-Glutamate (R00694, EC 2.6.1.1, 2.6.1.9). Catalysed by aspartate aminotransferase: MUK71_12885; histidinol-phosphate aminotransferase: MUK71_06150, MUK71_15555.
  Phenylethyl alcohol <=> Phenylacetaldehyde. Phenylethyl alcohol + NAD+ <=> Phenylacetaldehyde + NADH + H+ (R02611, EC 1.1.1.90). Catalysed by aryl-alcohol dehydrogenase: MUK71_00915.
